One subsystem of EMBL GEMs Desulfurobacterium indicum K6013, a genome-scale metabolic model of Desulfurobacterium indicum K6013: 21 reactions and 7 genes.
The model file names no subsystems; reactions are grouped by the subsystem or pathway that their identifiers have in BiGG, VMH, KEGG or MetaCyc, so a group may be only a fragment of its pathway.

1. 4 aminobutyrate reversible transport in via proton symport
   4-Aminobutanoate [extracellular space] + H+ [extracellular space] <-> 4-Aminobutanoate [cytosol] + H+ [cytosol]

2. Acetaldehyde reversible transport
   Acetaldehyde [extracellular space] <-> Acetaldehyde [cytosol]
   Genes: none (spontaneous)

3. D arabinose reversible transport
   D Arabinose [extracellular space] <-> D Arabinose [cytosol]

4. L arganine reversible transport via proton symport
   L-Arginine [extracellular space] + H+ [extracellular space] -> L-Arginine [cytosol] + H+ [cytosol]
   Genes: WP_076712081.1

5. Butyrate transport via proton symport, reversible
   Butyrate (n-C4:0) [extracellular space] + H+ [extracellular space] <-> Butyrate (n-C4:0) [cytosol] + H+ [cytosol]

6. CO2 transporter via diffusion
   CO2 [extracellular space] <-> CO2 [cytosol]
   Genes: none (spontaneous)

7. Glycolate transport via proton symport, reversible
   Glycolate [extracellular space] + H+ [extracellular space] <-> Glycolate [cytosol] + H+ [cytosol]

8. H2O transport via diffusion
   H2O [extracellular space] <-> H2O [cytosol]
   Genes: none (spontaneous)

9. H2St
   Hydrogen sulfide [extracellular space] <-> Hydrogen sulfide [cytosol]
   Genes: none (spontaneous)

10. Potassium reversible transport  via proton symport
   H+ [extracellular space] + Potassium [extracellular space] -> H+ [cytosol] + Potassium [cytosol]
   Genes: WP_078058109.1

11. L lactate reversible transport via proton symport
   H+ [extracellular space] + L-Lactate [extracellular space] <-> H+ [cytosol] + L-Lactate [cytosol]
   Genes: WP_076713573.1

12. Mannose-6-phosphate transport via phosphate antiport
   2 Phosphate [cytosol] + D-Mannose 6-phosphate [extracellular space] -> D-Mannose 6-phosphate [cytosol] + 2 Phosphate [extracellular space]

13. L methionine reversible transport via proton symport
   H+ [extracellular space] + L-Methionine [extracellular space] <-> H+ [cytosol] + L-Methionine [cytosol]

14. Sodium proton antiporter  HNA is 11
   Sodium [cytosol] + H+ [extracellular space] -> H+ [cytosol] + Sodium [extracellular space]
   Genes: WP_076712540.1

15. Ammonia reversible transport
   Ammonium [extracellular space] <-> Ammonium [cytosol]
   Genes: WP_076712444.1 or WP_076712445.1 (can also be spontaneous)

16. O2 transport  diffusion
   O2 [extracellular space] <-> O2 [cytosol]
   Genes: none (spontaneous)

17. Pantothenate reversible transport via proton symport
   H+ [extracellular space] + (R)-Pantothenate [extracellular space] <-> H+ [cytosol] + (R)-Pantothenate [cytosol]
   Genes: WP_076712611.1

18. Spermidine transport out via proton antiport
   Spermidine [cytosol] + H+ [extracellular space] -> H+ [cytosol] + Spermidine [extracellular space]

19. Succinate transport via proton symport
   H+ [extracellular space] + Succinate [extracellular space] <-> H+ [cytosol] + Succinate [cytosol]

20. Urea transport via facilitate diffusion
   Urea [extracellular space] <-> Urea [cytosol]

21. Xanthine reversible transport
   Xanthine [extracellular space] <-> Xanthine [cytosol]

Subsystem: Transport, extracellular